Arginine biosynthesis in Limnobacter SAORIC-580

Genome GCF_013004065.1 (Betaproteobacteria); 11 of 12 orthologous groups present.

- ArgA, N-acetylglutamate synthase (COG1246; EC 2.3.1.1): HKT17_RS08195 (WP_171099205.1, 446 aa)
- ArgJ, Glutamate N-acetyltransferase (ornithine transacetylase) (COG1364; EC 2.3.1.1;EC 2.3.1.35): HKT17_RS12890 (WP_171100586.1, 409 aa)
- ArgB, N-acetylglutamate kinase (COG0548; EC 2.7.2.8): HKT17_RS01660 (WP_008248035.1, 295 aa), HKT17_RS08195 (WP_171099205.1, 446 aa)
- ArgC, N-acetyl-gamma-glutamylphosphate reductase (COG0002; EC 1.2.1.38): HKT17_RS11530 (WP_171100206.1, 347 aa)
- ArgD, Acetylornithine aminotransferase (COG0160; EC 2.6.1.11): HKT17_RS04660 (WP_205882504.1, 444 aa), HKT17_RS12265 (WP_240965806.1, 425 aa)
- ArgD, Acetylornithine aminotransferase (COG4992; EC 2.6.1.11;EC 2.6.1.17): HKT17_RS11385 (WP_171100170.1, 388 aa)
- CarA, Carbamoylphosphate synthase small subunit (COG0505; EC 6.3.5.5): HKT17_RS03620 (WP_168426903.1, 391 aa)
- CarB, Carbamoylphosphate synthase large subunit (COG0458; EC 6.3.5.5): HKT17_RS03625 (WP_171097908.1, 1076 aa)
- ArgF, Ornithine carbamoyltransferase (COG0078; EC 2.1.3.3): HKT17_RS11390 (WP_171100171.1, 303 aa)
- ArgG, Argininosuccinate synthase (COG0137; EC 6.3.4.5): HKT17_RS11395 (WP_105027000.1, 409 aa)
- ArgH, Argininosuccinate lyase (COG0165; EC 4.3.2.1): HKT17_RS08025 (WP_171099162.1, 474 aa)
Not found in this genome: ArgE (COG0624)
